Organism: Catenisphaera adipataccumulans. Proteins placed by automatic annotation (unreviewed entries).

Sub-pathway: sn-glycerol 3-phosphate from glycerol
Step 1 of 1: glycerol kinase (EC 2.7.1.30). Genes: glpK (HNQ47_000826, A0A7W8CWV2)
  glycerol + ATP = sn-glycerol 3-phosphate + ADP + H(+) [RHEA:21644]

Pathway: glycerol degradation via glycerol kinase pathway (polyol metabolism) in Catenisphaera adipataccumulans.
